Organism: Anditalea andensis. Proteins placed by automatic annotation (unreviewed entries).

Member: phosphatidylglycerol--prolipoprotein diacylglyceryl transferase (EC 2.5.1.145). Genes: lgt (EL17_16560, A0A074KXL5), lgt (EL17_06020, A0A074L433)
  L-cysteinyl-[prolipoprotein] + a 1,2-diacyl-sn-glycero-3-phospho-(1'-sn-glycerol) = an S-1,2-diacyl-sn-glyceryl-L-cysteinyl-[prolipoprotein] + sn-glycerol 1-phosphate + H(+) [RHEA:56712]

Pathway: lipoprotein biosynthesis (diacylglyceryl transfer) (protein modification) in Anditalea andensis.
